Organism: Mus musculus (translated from human by orthology)
Evidence: text mining, prediction, high-throughput screens or automatic expansion of pathway diagrams; not curated as such by hand

Text-mined or predicted regulation:
Transcription factors without a cited paper, each regulates transcription of [this gene product]: Ccnt2 [ENCODE-proximal]; Ctcf [ENCODE-proximal, HOCOMOCO, PAZAR, DoRothEA confidence C]; Egr1 [ENCODE-proximal, PAZAR, DoRothEA confidence D]; Ets1, Fos, Foxa1, Gata2, Gata3, Hnf4a, Tfap2c, Tp53 [PAZAR, DoRothEA confidence D]; Irf1, Mef2a, Mef2c, Nfatc1, Tbx21, Tcf7 [ReMap, DoRothEA confidence D]; Stat1 [ARACNe-GTEx, PAZAR, DoRothEA confidence D]

Target: Fam3c
Identifier: Q91VU0
Protein name: Protein FAM3C